# Amino sugar and nucleotide sugar metabolism - Pseudomonas cichorii
KEGG pathway pci00520
Organism: Pseudomonas cichorii (Prokaryotes > Bacteria > other Gammaproteobacteria > Pseudomonas)
Genes are placed on KEGG's reference pathway by orthology. The organism may not use every step.
Only part of this genome's gene assignments is listed here.
Class: Metabolism > Glycan biosynthesis and metabolism

UDP-GlcNAc biosynthesis, prokaryotes, Fru-6P => UDP-GlcNAc (module M00909, complete in this genome)
1) D-Fructose 6-phosphate => D-Glucosamine 6-phosphate. Reaction R00768.
2) D-Glucosamine 6-phosphate <=> alpha-D-Glucosamine 1-phosphate. Reaction R02060.
3) alpha-D-Glucosamine 1-phosphate => N-Acetyl-alpha-D-glucosamine 1-phosphate. Acetyl-CoA + alpha-D-Glucosamine 1-phosphate <=> CoA + N-Acetyl-alpha-D-glucosamine 1-phosphate (R05332, EC 2.3.1.157). Catalysed by bifunctional UDP-N-acetylglucosamine pyrophosphorylase / glucosamine-1-phosphate N-acetyltransferase: PCH70_51590.
4) N-Acetyl-alpha-D-glucosamine 1-phosphate => UDP-N-acetyl-alpha-D-glucosamine. UTP + N-Acetyl-alpha-D-glucosamine 1-phosphate <=> Diphosphate + UDP-N-acetyl-alpha-D-glucosamine (R00416, EC 2.7.7.23). Catalysed by bifunctional UDP-N-acetylglucosamine pyrophosphorylase / glucosamine-1-phosphate N-acetyltransferase: PCH70_51590.

Further reactions
- alpha-D-Glucose 6-phosphate <=> D-Glucose 1-phosphate. D-Glucose 1-phosphate <=> alpha-D-Glucose 6-phosphate (R00959, EC 5.4.2.2). Catalysed by phosphoglucomutase: PCH70_28020; phosphomannomutase / phosphoglucomutase: PCH70_01500.
- UDP-glucose => UDP-glucuronate. UDP-glucose + H2O + 2 NAD+ <=> UDP-glucuronate + 2 NADH + 2 H+ (R00286, EC 1.1.1.22). Catalysed by UDPglucose 6-dehydrogenase: PCH70_22900.
- D-Mannose 6-phosphate <=> D-Mannose 1-phosphate (R01818, EC 5.4.2.8). Catalysed by phosphomannomutase / phosphoglucomutase: PCH70_01500.
- D-Fructose => D-Fructose 6-phosphate. ATP + D-Fructose <=> ADP + D-Fructose 6-phosphate (R00760, EC 2.7.1.4). Catalysed by fructokinase: PCH70_22140.

Modules complete in this genome
- UDP-Glc biosynthesis, Glc => UDP-Glc (M00549)
- UDP-GlcNAc biosynthesis, prokaryotes, Fru-6P => UDP-GlcNAc (M00909)
- UDP-MurNAc biosynthesis, Fru-6P => UDP-MurNAc (M00995)
- GDP-Man biosynthesis, Fru-6P => GDP-Man (M01000)
